Complex: Predicted complex ATP7B-P2RY2
Organism: Homo sapiens
Complex Portal accession: CPX-16248

Components:
- ATP7B (Copper-transporting ATPase 2, UniProt P35670)
- P2RY2 (P2Y purinoceptor 2, UniProt P41231)

hu.MAP: huMAP3_04522.1
Evidence: machine learning method evidence used in automatic assertion (ECO:0008004)